A KEGG organism pathway
Organism: Aquarana catesbeiana (American bullfrog) (Eukaryotes > Animals > Amphibians > Anura)
Derived from the reference map by orthology, which does not show that the pathway is active here.

Reaction sequence 1
Step 1: alpha-D-Glucose => alpha-D-Glucose 6-phosphate. ATP + alpha-D-Glucose <=> ADP + alpha-D-Glucose 6-phosphate (R01786, EC 2.7.1.1, 2.7.1.2). Catalysed by hexokinase: 141106072; glucokinase: GCK (141133067).
Step 2: alpha-D-Glucose 6-phosphate <=> D-Glucose 1-phosphate. D-Glucose 1-phosphate <=> alpha-D-Glucose 6-phosphate (R00959, EC 5.4.2.2). Catalysed by phosphoglucomutase: PGM1 (141103816); phosphoglucomutase / phosphopentomutase: PGM2 (141116535).
Step 3: D-Glucose 1-phosphate <=> UDP-glucose. UTP + D-Glucose 1-phosphate <=> Diphosphate + UDP-glucose (R00289, EC 2.7.7.9). Catalysed by UTP--glucose-1-phosphate uridylyltransferase: UGP2 (141140731).

Reaction sequence 2
Step 1: D-Mannose => D-Mannose 6-phosphate. ATP + D-Mannose <=> ADP + D-Mannose 6-phosphate (R01326, EC 2.7.1.1). Catalysed by hexokinase: 141106072.
Step 2: D-Mannose 6-phosphate <=> D-Mannose 1-phosphate (R01818, EC 5.4.2.8). Catalysed by phosphomannomutase: PMM1 (141103303), PMM2 (141146606).
Step 3: D-Mannose 1-phosphate <=> GDP-mannose. GTP + D-Mannose 1-phosphate <=> Diphosphate + GDP-mannose (R00885, EC 2.7.7.13). Catalysed by mannose-1-phosphate guanylyltransferase: GMPPB (141102732), GMPPA (141147165).

Reaction sequence 3
Step 1: alpha-D-Galactose => alpha-D-Galactose 1-phosphate. ATP + alpha-D-Galactose <=> ADP + alpha-D-Galactose 1-phosphate (R01092, EC 2.7.1.6). Catalysed by galactokinase: GALK1 (141114453).
Step 2: alpha-D-Galactose 1-phosphate <=> UDP-alpha-D-galactose. UDP-glucose + alpha-D-Galactose 1-phosphate <=> D-Glucose 1-phosphate + UDP-alpha-D-galactose (R00955, EC 2.7.7.12). Catalysed by UDPglucose--hexose-1-phosphate uridylyltransferase: GALT (141121898).

Reaction sequence 4 (genes listed for only part of it)
Step 1: D-Fructose 6-phosphate => D-Glucosamine 6-phosphate. Reaction R00768. No gene is listed for this step.
Step 2: D-Glucosamine 6-phosphate => N-Acetyl-D-glucosamine 6-phosphate. Acetyl-CoA + D-Glucosamine 6-phosphate <=> CoA + N-Acetyl-D-glucosamine 6-phosphate (R02058, EC 2.3.1.4). Catalysed by glucosamine-phosphate N-acetyltransferase: GNPNAT1 (141117110).
Step 3: N-Acetyl-D-glucosamine 6-phosphate <=> N-Acetyl-alpha-D-glucosamine 1-phosphate (R08193, EC 5.4.2.3). Catalysed by phosphoacetylglucosamine mutase: PGM3 (141140075).
Step 4: N-Acetyl-alpha-D-glucosamine 1-phosphate => UDP-N-acetyl-alpha-D-glucosamine. Reaction R00416. No gene is listed for this step.

Reaction sequence 5 (genes listed for only part of it)
Step 1: UDP-glucose => UDP-glucuronate. UDP-glucose + H2O + 2 NAD+ <=> UDP-glucuronate + 2 NADH + 2 H+ (R00286, EC 1.1.1.22). Catalysed by UDPglucose 6-dehydrogenase: UGDH (141116400).
Step 2: UDP-glucuronate => UDP-D-xylose. UDP-glucuronate <=> UDP-D-xylose + CO2 (R01384, EC 4.1.1.35). Catalysed by UDP-glucuronate decarboxylase: UXS1 (141127911).
Step 3: UDP-D-xylose <=> UDP-L-arabinose. Reaction R01473. No gene is listed for this step.

Further reactions
- N-Acetyl-D-glucosamine => N-Acetyl-D-glucosamine 6-phosphate. ATP + N-Acetyl-D-glucosamine <=> ADP + N-Acetyl-D-glucosamine 6-phosphate (R01201, EC 2.7.1.59). Catalysed by N-acetylglucosamine kinase: NAGK (141120880).
- D-Fructose 6-phosphate <=> D-Mannose 6-phosphate. D-Mannose 6-phosphate <=> D-Fructose 6-phosphate (R00772, EC 5.3.1.8). Catalysed by mannose-6-phosphate isomerase: MPI (141131581).
- UDP-glucose <=> UDP-alpha-D-galactose (R00291, EC 5.1.3.2). Catalysed by UDP-glucose 4-epimerase: GALE (141128184).
- L-Fucose 1-phosphate <=> GDP-L-fucose. GTP + L-Fucose 1-phosphate <=> Diphosphate + GDP-L-fucose (R01951, EC 2.7.7.30). Catalysed by fucose-1-phosphate guanylyltransferase: FPGT (141103765).
- D-Glucuronate => D-Glucuronate 1-phosphate. ATP + D-Glucuronate <=> ADP + D-Glucuronate 1-phosphate (R01476, EC 2.7.1.43). Catalysed by glucuronokinase: 141111166.
- N-Acetyl-D-glucosamine <=> N-Acetyl-D-mannosamine (R01207, EC 5.1.3.8). Catalysed by N-acylglucosamine 2-epimerase: RENBP (141108567).
- N-Acetyl-D-mannosamine => N-Acetyl-D-mannosamine 6-phosphate. ATP + N-Acetyl-D-mannosamine <=> ADP + N-Acetyl-D-mannosamine 6-phosphate (R02705, EC 2.7.1.60). Catalysed by bifunctional UDP-N-acetylglucosamine 2-epimerase / N-acetylmannosamine kinase: GNE (141102824).
- N-Acetyl-D-glucosamine 6-phosphate => D-Glucosamine 6-phosphate. N-Acetyl-D-glucosamine 6-phosphate + H2O <=> D-Glucosamine 6-phosphate + Acetate (R02059, EC 3.5.1.25). Catalysed by N-acetylglucosamine-6-phosphate deacetylase: AMDHD2 (141148847).
- D-Glucosamine => D-Glucosamine 6-phosphate. ATP + D-Glucosamine <=> ADP + D-Glucosamine 6-phosphate (R01961, EC 2.7.1.1). Catalysed by hexokinase: 141106072.
- Chitobiose => N-Acetyl-D-glucosamine. Chitobiose + H2O <=> 2 N-Acetyl-D-glucosamine (R00022, EC 3.2.1.52). Catalysed by hexosaminidase: 141134725, 141134736.
- alpha-D-Glucose 6-phosphate <=> beta-D-Fructose 6-phosphate (R02740, EC 5.3.1.9). Catalysed by glucose-6-phosphate isomerase: GPI (141112733).
- alpha-D-Glucose 6-phosphate <=> D-Fructose 6-phosphate (R13199, EC 5.3.1.9). Catalysed by glucose-6-phosphate isomerase: GPI.
- D-Fructose => D-Fructose 6-phosphate. ATP + D-Fructose <=> ADP + D-Fructose 6-phosphate (R00760, EC 2.7.1.1). Catalysed by hexokinase: 141106072.
- N-Acetyl-D-galactosamine => N-Acetyl-alpha-D-galactosamine 1-phosphate. N-Acetyl-D-galactosamine + ATP <=> N-Acetyl-alpha-D-galactosamine 1-phosphate + ADP (R08967, EC 2.7.1.157). Catalysed by N-acetylgalactosamine kinase: GALK2 (141131414).

This pathway is Amino sugar and nucleotide sugar metabolism - Aquarana catesbeiana (American bullfrog).
KEGG pathway acat00520
Class: Metabolism > Glycan biosynthesis and metabolism

Modules complete in this genome
- UDP-Glc biosynthesis, Glc => UDP-Glc (M00549)
- UDP-Gal biosynthesis, Gal => UDP-Gal (M00554)
- UDP-GlcNAc biosynthesis, eukaryotes, Fru-6P => UDP-GlcNAc (M00892)
- UDP-GlcNAc biosynthesis, GlcNAc => UDP-GlcNAc (M01003)
- GDP-Man biosynthesis, Man => GDP-Man (M01015)
- GDP-Man biosynthesis, Fru-6P => GDP-Man (M01000)
